phenolic malonylglucosides biosynthesis

Organism: Brassica rapa ssp. Pekinensis
Source: ChinesecabbageCyc enzyme list, placed on PMN pathways by enzyme name (computationally predicted pathway/genome database)

Reactions in order:
1. 2-naphthol + UDP-α-D-glucose => 2-naphthol glucoside + UDP + H+ (EC 2.4.1.35; RXN-12696)
   no enzyme is linked to this step in the database
2. 2-naphthol glucoside + malonyl-CoA => 2-naphthol 6'-O-malonylglucoside + coenzyme A (EC 2.3.1; RXN-12695)
   enzyme: 2-naphthol glucoside glucoside 6'-O malonyltransferase, encoded by BRAA03G037860.3.5C, BRAA04G012210.3.5C, BRAA04G012380.3.5C, BRAA04G015900.3.5C, BRAA04G015910.3.5C, BRAA04G015990.3.5C, BRAA06G037610.3.5C, BRAA07G020480.3.5C, BRAA07G030960.3.5C, BRAA07G036340.3.5C, BRAA07G036350.3.5C, BRAA07G036370.3.5C, BRAA02G020450.3.5C
3. 1-naphthol + UDP-α-D-glucose => 1-naphthol glucoside + UDP + H+ (EC 2.4.1.35; RXN-12698)
   no enzyme is linked to this step in the database
4. 1-naphthol glucoside + malonyl-CoA => 1-naphthol 6'-O-malonylglucoside + coenzyme A (EC 2.3.1; RXN-12697)
   enzyme: 1-naphthol glucoside glucoside 6'-O malonyltransferase, encoded by BRAA03G037860.3.5C, BRAA04G012210.3.5C, BRAA04G012380.3.5C, BRAA04G015900.3.5C, BRAA04G015910.3.5C, BRAA04G015990.3.5C, BRAA06G037610.3.5C, BRAA07G020480.3.5C, BRAA07G030960.3.5C, BRAA07G036340.3.5C, BRAA07G036350.3.5C, BRAA07G036370.3.5C, BRAA02G020450.3.5C
5. 4-methylumbelliferyl glucoside + malonyl-CoA => 4-methylumbelliferone 6'-O-malonylglucoside + coenzyme A (EC 2.3.1; RXN-12699)
   enzyme: 4-methylumbelliferyl glucoside 6'-O malonyltransferase, encoded by BRAA03G037860.3.5C, BRAA04G012210.3.5C, BRAA04G012380.3.5C, BRAA04G015900.3.5C, BRAA04G015910.3.5C, BRAA04G015990.3.5C, BRAA06G037610.3.5C, BRAA07G020480.3.5C, BRAA07G030960.3.5C, BRAA07G036340.3.5C, BRAA07G036350.3.5C, BRAA07G036370.3.5C, BRAA02G020450.3.5C

Genes (13): BRAA03G037860.3.5C, BRAA04G012210.3.5C, BRAA04G012380.3.5C, BRAA04G015900.3.5C, BRAA04G015910.3.5C, BRAA04G015990.3.5C, BRAA06G037610.3.5C, BRAA07G020480.3.5C, BRAA07G030960.3.5C, BRAA07G036340.3.5C, BRAA07G036350.3.5C, BRAA07G036370.3.5C, BRAA02G020450.3.5C

Identifier: PWY-6930
Pathway class: Aromatic Compound Biosynthesis; Metabolic Clusters
Evidence in the reference record: experimental
References: PMID 15860007, 20626660

Summary (from the reference record of this pathway):
General Background Plants must confront many different dangerous xenobiotic compounds in their environments. Often, plant enzymes modify these compounds to change their reactivity and/or subcellular localization in order to render them less toxic [PMID 20626660]. Glycosylation, glutathione conjugation, sulfonylation, and other modifications have been observed in many plant species and their role in detoxification has been compared to xenobiotic modifications that take place in the liver [PMID 7894495]. Sometimes, multiple modifications may be introduced sequentially, such as the glycosylation followed by malonylation depicted in this pathway [PMID 6303788, 1832837, 20626660, 11598135]. About This Pathway Naphthols are phenolic xenobiotic compounds that may be encountered in the soil by plants. Studies on tobacco cultured cells indicate that naphthols are harmful. Not surprisingly, tobacco, as well as several other plant species, including Arabidopsis thaliana, Medicago truncatula, and Oryza sativa (rice) modify naphthols forming compounds such as 2-naphthol 6'-O-malonylglucoside [PMID 15860007, 20626660]. In this pathway, glucosyl moieties are first introduced by glucosyltransferases. When plants are grown in liquid media, glucosylated naphthols are excreted into the solution by some plant species, including Arabidopsis and tobacco [PMID 20626660]. However, malonyltransferases, such as two enzymes identified in Arabidopsis (PMaT1 and PMaT2) and one in tobacco can further modify the glucosylated naphthols to produce malonylated glucosides. In contrast to the glucosides, these doubly modified compounds appear to be retained within plants, presumably within the vacuole [PMID 20626660]. The compounds present in this pathway represent a subset of the products that can be formed by PMaT1 and PMaT2 in vitro. Further work will be required to understand the biologically relevant substrates of these enzymes and to gain a better understanding of how both glycosylation and subsequent malonylation of compounds contribute to plant defense against both xenobiotics and endogenously produced harmful compounds [PMID 20626660].
